A KEGG organism pathway
Organism: Triticum dicoccoides (wild emmer wheat) (Eukaryotes > Plants > Monocots > Grass family)
Derived from the reference map by orthology, which does not show that the pathway is active here.

[Genes]
* 119269768: putative 1-phosphatidylinositol-3-phosphate 5-kinase FAB1D isoform X1 [K00921; EC 2.7.1.150]
* 119277774: putative 1-phosphatidylinositol-3-phosphate 5-kinase FAB1D isoform X1 [K00921; EC 2.7.1.150]
* 119285891: 1-phosphatidylinositol-3-phosphate 5-kinase FAB1B-like isoform X1 [K00921; EC 2.7.1.150]
* 119296046: 1-phosphatidylinositol-3-phosphate 5-kinase FAB1B-like isoform X1 [K00921; EC 2.7.1.150]
* 119301514: putative 1-phosphatidylinositol-3-phosphate 5-kinase FAB1C [K00921; EC 2.7.1.150]
* 119309352: putative 1-phosphatidylinositol-3-phosphate 5-kinase FAB1C [K00921; EC 2.7.1.150]
* 119328556: 1-phosphatidylinositol-3-phosphate 5-kinase FAB1B-like isoform X1 [K00921; EC 2.7.1.150]
* 119331733: putative 1-phosphatidylinositol-3-phosphate 5-kinase FAB1C [K00921; EC 2.7.1.150]
* 119333312: putative 1-phosphatidylinositol-3-phosphate 5-kinase FAB1D isoform X1 [K00921; EC 2.7.1.150]
* 119338298: putative 1-phosphatidylinositol-3-phosphate 5-kinase FAB1D isoform X1 [K00921; EC 2.7.1.150]
* 119340466: 1-phosphatidylinositol-3-phosphate 5-kinase FAB1B-like isoform X1 [K00921; EC 2.7.1.150]
* 119340770: putative 1-phosphatidylinositol-3-phosphate 5-kinase FAB1C [K00921; EC 2.7.1.150]
* 119353996: putative 1-phosphatidylinositol-3-phosphate 5-kinase FAB1C [K00921; EC 2.7.1.150]
* 119357331: putative 1-phosphatidylinositol-3-phosphate 5-kinase FAB1D [K00921; EC 2.7.1.150]
* 119363190: putative 1-phosphatidylinositol-3-phosphate 5-kinase FAB1C [K00921; EC 2.7.1.150]
* 119366638: putative 1-phosphatidylinositol-3-phosphate 5-kinase FAB1D [K00921; EC 2.7.1.150]
* 119301060: triacylglycerol lipase 1-like [K01052; EC 3.1.1.13]
* 119308583: triacylglycerol lipase 1-like isoform X1 [K01052; EC 3.1.1.13]
* 119330798: triacylglycerol lipase 2-like [K01052; EC 3.1.1.13]
* 119331269: triacylglycerol lipase 2-like [K01052; EC 3.1.1.13]
* 119332416: triacylglycerol lipase 2-like [K01052; EC 3.1.1.13]
* 119338318: triacylglycerol lipase 2-like isoform X1 [K01052; EC 3.1.1.13]
* 119338444: triacylglycerol lipase 2-like [K01052; EC 3.1.1.13]
* 119340640: triacylglycerol lipase 2-like [K01052; EC 3.1.1.13]
* 119359431: triacylglycerol lipase 2-like [K01052; EC 3.1.1.13]
* 119367781: triacylglycerol lipase 2-like [K01052; EC 3.1.1.13]
* 119275738: palmitoyl-protein thioesterase 1-like [K01074; EC 3.1.2.22]
* 119292219: palmitoyl-protein thioesterase 1-like isoform X1 [K01074; EC 3.1.2.22]
* 119294221: palmitoyl-protein thioesterase 1-like [K01074; EC 3.1.2.22]
* 119304324: palmitoyl-protein thioesterase 1-like isoform X1 [K01074; EC 3.1.2.22]
* 119339619: palmitoyl-protein thioesterase 1-like [K01074; EC 3.1.2.22]
* 119303246: alpha-N-acetylglucosaminidase-like isoform X1 [K01205; EC 3.2.1.50]
* 119311918: alpha-N-acetylglucosaminidase-like [K01205; EC 3.2.1.50]
* 119356810: alpha-N-acetylglucosaminidase-like [K01205; EC 3.2.1.50]
* 119366047: alpha-N-acetylglucosaminidase-like [K01205; EC 3.2.1.50]
* 119302511: alpha-L-fucosidase 1-like [K01206; EC 3.2.1.51]
* 119302512: putative alpha-L-fucosidase 1 [K01206; EC 3.2.1.51]
* 119309880: putative alpha-L-fucosidase 1 [K01206; EC 3.2.1.51]
* 119311188: putative alpha-L-fucosidase 1 [K01206; EC 3.2.1.51]
* 119286770: cathepsin B-like protease 2 [K01363; EC 3.4.22.1]
* 119286771: cathepsin B-like protease 2 [K01363; EC 3.4.22.1]
* 119289149: cathepsin B-like protease 2 isoform X1 [K01363; EC 3.4.22.1]
* 119294956: cathepsin B-like protease 2 [K01363; EC 3.4.22.1]
* 119294957: cathepsin B-like protease 2 isoform X1 [K01363; EC 3.4.22.1]
* 119294960: cathepsin B-like protease 3 isoform X1 [K01363; EC 3.4.22.1]
* 119301562: thiol protease aleurain-like [K01366; EC 3.4.22.16]
* 119309424: thiol protease aleurain [K01366; EC 3.4.22.16]
* 119268210: vacuolar-processing enzyme-like [K01369; EC 3.4.22.34]
* 119270757: vacuolar-processing enzyme gamma-isozyme-like [K01369; EC 3.4.22.34]
* 119270758: vacuolar-processing enzyme-like [K01369; EC 3.4.22.34]
* 119276104: vacuolar-processing enzyme-like [K01369; EC 3.4.22.34]
* 119278967: vacuolar-processing enzyme-like [K01369; EC 3.4.22.34]
* 119278968: vacuolar-processing enzyme-like [K01369; EC 3.4.22.34]
* 119301743: vacuolar-processing enzyme-like [K01369; EC 3.4.22.34]
* 119309783: vacuolar-processing enzyme-like [K01369; EC 3.4.22.34]
* 119317276: vacuolar-processing enzyme beta-isozyme 1-like [K01369; EC 3.4.22.34]
* 119322374: vacuolar-processing enzyme beta-isozyme 1-like [K01369; EC 3.4.22.34]
* 119355891: vacuolar-processing enzyme beta-isozyme 1-like [K01369; EC 3.4.22.34]
* 119355897: vacuolar-processing enzyme beta-isozyme 1-like [K01369; EC 3.4.22.34]
* 119355899: vacuolar-processing enzyme beta-isozyme 1-like [K01369; EC 3.4.22.34]
* 119365031: vacuolar-processing enzyme beta-isozyme 1-like [K01369; EC 3.4.22.34]
* 119365038: vacuolar-processing enzyme beta-isozyme 1-like [K01369; EC 3.4.22.34]
* 119365039: vacuolar-processing enzyme beta-isozyme 1-like [K01369; EC 3.4.22.34]
* 119302647: cysteine proteinase 1-like [K01373; EC 3.4.22.41]
* 119311326: cysteine proteinase 1-like [K01373; EC 3.4.22.41]
* 119353971: probable cysteine protease RD19D [K01373; EC 3.4.22.41]
* 119354865: cysteine proteinase 1-like [K01373; EC 3.4.22.41]
* 119363214: probable cysteine protease RD19D [K01373; EC 3.4.22.41]
* 119363995: cysteine proteinase 1-like [K01373; EC 3.4.22.41]
* 119282410: aspartic proteinase oryzasin-1-like [K01379; EC 3.4.23.5]
* 119356154: probable isoaspartyl peptidase/L-asparaginase 3 isoform X1 [K01444; EC 3.5.1.26]
* 119365314: probable isoaspartyl peptidase/L-asparaginase 3 isoform X1 [K01444; EC 3.5.1.26]
* 119329703: V-type proton ATPase catalytic subunit A-like [K02145; EC 7.1.2.2]
* 119338002: V-type proton ATPase catalytic subunit A [K02145; EC 7.1.2.2]
* 119268664: V-type proton ATPase subunit B 2-like [K02147]
* 119276562: V-type proton ATPase subunit B 2-like [K02147]
* 119316670: V-type proton ATPase subunit B 2 [K02147]
* 119322018: V-type proton ATPase subunit B 2 [K02147]
* 119329397: V-type proton ATPase subunit B 1 [K02147]
* 119337753: V-type proton ATPase subunit B 1 [K02147]
* 119279476: V-type proton ATPase subunit C [K02148]
* 119297013: V-type proton ATPase subunit C-like [K02148]
* 119307172: V-type proton ATPase subunit C-like [K02148]
* 119307804: V-type proton ATPase subunit C-like [K02148]
* 119309455: V-type proton ATPase subunit C-like [K02148]
* 119349849: V-type proton ATPase subunit C-like [K02148]
* 119267600: V-type proton ATPase subunit E-like isoform X1 [K02150]
* 119356315: V-type proton ATPase subunit G1-like [K02152]
* 119269492: V-type proton ATPase subunit a1-like [K02154]
* 119277496: V-type proton ATPase subunit a1-like [K02154]
* 119285133: V-type proton ATPase subunit a3-like [K02154]
* 119290979: V-type proton ATPase subunit a3-like isoform X1 [K02154]
* 119356705: V-type proton ATPase subunit a3-like [K02154]
* 119365926: V-type proton ATPase subunit a3-like isoform X1 [K02154]
* 119308114: V-type proton ATPase 16 kDa proteolipid subunit-like [K02155]
* 119286157: clathrin heavy chain 1 [K04646]
* 119295657: clathrin heavy chain 1-like [K04646]
* 119301008: clathrin heavy chain 1-like [K04646]
* 119308526: clathrin heavy chain 1-like isoform X1 [K04646]
* 119281808: chloride channel protein CLC-c-like [K05016]
* 119315027: chloride channel protein CLC-b-like [K05016]
* 119366100: putative chloride channel-like protein CLC-g isoform X1 [K05016]
* 119276442: serine/threonine-protein kinase TOR [K07203; EC 2.7.11.1]
* 119340426: serine/threonine-protein kinase TOR-like isoform X1 [K07203; EC 2.7.11.1]
* 119267662: ras-related protein Rab7 [K07897; EC 3.6.5.2]
* 119268649: ras-related protein Rab7-like [K07897; EC 3.6.5.2]
* 119269002: ras-related protein Rab7 [K07897; EC 3.6.5.2]
* 119275533: ras-related protein Rab7 [K07897; EC 3.6.5.2]
* 119276543: ras-related protein Rab7-like [K07897; EC 3.6.5.2]
* 119276995: ras-related protein Rab7 [K07897; EC 3.6.5.2]
* 119287115: ras-related protein Rab7-like isoform X1 [K07897; EC 3.6.5.2]
* 119288560: ras-related protein Rab7-like [K07897; EC 3.6.5.2]
* 119349011: ras-related protein Rab7-like [K07897; EC 3.6.5.2]
* 119349204: ras-related protein Rab7-like [K07897; EC 3.6.5.2]
* 119288548: putative vesicle-associated membrane protein 726 [K08515]
* 119303627: vesicle-associated membrane protein 721-like [K08515]
* 119314563: vesicle-associated membrane protein 711-like [K08515]
* 119324316: vesicle-associated membrane protein 711-like [K08515]
* 119328997: vesicle-associated membrane protein 711-like [K08515]
* 119330893: vesicle-associated membrane protein 714-like [K08515]
* 119336843: vesicle-associated membrane protein 727-like [K08515]
* 119338578: vesicle-associated membrane protein 711-like [K08515]
* 119339939: vesicle-associated membrane protein 714-like [K08515]
* 119283615: heparan-alpha-glucosaminide N-acetyltransferase-like [K10532; EC 2.3.1.78]
* 119292543: heparan-alpha-glucosaminide N-acetyltransferase-like [K10532; EC 2.3.1.78]
* 119326770: heparan-alpha-glucosaminide N-acetyltransferase-like [K10532; EC 2.3.1.78]
* 119367454: heparan-alpha-glucosaminide N-acetyltransferase-like isoform X1 [K10532; EC 2.3.1.78]
* 119292339: AP-2 complex subunit alpha-1-like isoform X1 [K11824]
* 119304399: AP-2 complex subunit alpha-1-like isoform X1 [K11824]
* 119317481: AP-2 complex subunit mu [K11826]
* 119323626: AP-2 complex subunit mu [K11826]
* 119300740: AP-2 complex subunit sigma-like isoform X1 [K11827]
* 119308012: AP-2 complex subunit sigma [K11827]
* 119288626: beta-galactosidase 8-like isoform X1 [K12309; EC 3.2.1.23]
* 119349209: beta-galactosidase 8-like [K12309; EC 3.2.1.23]
* 119350249: alpha-mannosidase-like [K12311; EC 3.2.1.24]
* 119269908: beta-hexosaminidase 3-like [K12373; EC 3.2.1.52]
* 119277914: beta-hexosaminidase 3-like [K12373; EC 3.2.1.52]
* 119279607: beta-hexosaminidase 3-like [K12373; EC 3.2.1.52]
* 119284957: beta-hexosaminidase 2-like [K12373; EC 3.2.1.52]
* 119291182: beta-hexosaminidase 2-like [K12373; EC 3.2.1.52]
* 119318387: beta-hexosaminidase 1-like [K12373; EC 3.2.1.52]
* 119344000: beta-hexosaminidase 3-like [K12373; EC 3.2.1.52]
* 119359194: beta-hexosaminidase 2-like [K12373; EC 3.2.1.52]
* 119360858: beta-hexosaminidase 1-like [K12373; EC 3.2.1.52]
* 119367595: beta-hexosaminidase 2-like [K12373; EC 3.2.1.52]
* 119267129: proactivator polypeptide-like 1 [K12382]
* 119274962: proactivator polypeptide-like 1 [K12382]
* 119286293: proactivator polypeptide-like 1 [K12382]
* 119289228: proactivator polypeptide-like 1 [K12382]
* 119295481: proactivator polypeptide-like 1 [K12382]
* 119300960: prosaposin-like [K12382]
* 119308483: prosaposin-like [K12382]
* 119349269: proactivator polypeptide-like 1 [K12382]
* 119356070: NPC intracellular cholesterol transporter 1-like [K12385]
* 119330040: cystinosin homolog isoform X1 [K12386]
* 119337713: cystinosin homolog isoform X1 [K12386]
* 119318410: AP-1 complex subunit gamma-2-like isoform X1 [K12391]
* 119312075: AP-1 complex subunit sigma-1 [K12394]
* 119270764: AP3-complex subunit beta-A-like [K12397]
* 119278974: AP3-complex subunit beta-A-like [K12397]
* 119270055: AP-4 complex subunit epsilon-like [K12400]
* 119297522: serine carboxypeptidase-like 16 [K13289; EC 3.4.16.5]
* 119304092: putative serine carboxypeptidase-like 52 [K13289; EC 3.4.16.5]
* 119323407: serine carboxypeptidase-like 18 [K13289; EC 3.4.16.5]
* 119303778: amino acid transporter ANT1-like [K14209]
* 119303779: amino acid transporter ANT1-like [K14209]
* 119305470: amino acid transporter ANT1-like [K14209]
* 119312477: amino acid transporter ANT1-like [K14209]
* 119312478: amino acid transporter ANT1-like [K14209]
* 119317398: amino acid transporter AVT3B-like [K14209]
* 119322815: amino acid transporter AVT3B-like [K14209]
* 119354929: amino acid transporter ANT1-like isoform X1 [K14209]
* 119356062: amino acid transporter AVT3B-like [K14209]
* 119364067: amino acid transporter ANT1-like [K14209]
* 119365201: amino acid transporter AVT3B-like [K14209]
* 119285064: purple acid phosphatase 3-like [K14379; EC 3.1.3.2]
* 119291057: purple acid phosphatase 3-like [K14379; EC 3.1.3.2]
* 119355706: purple acid phosphatase 4-like [K14379; EC 3.1.3.2]
* 119364864: purple acid phosphatase 4-like [K14379; EC 3.1.3.2]
* 119266871: protein NRT1\/ PTR FAMILY 8.2-like [K14638]
* 119266876: protein NRT1\/ PTR FAMILY 8.2-like [K14638]
* 119269824: protein NRT1\/ PTR FAMILY 8.2-like [K14638]
* 119273718: protein NRT1\/ PTR FAMILY 8.3-like isoform X1 [K14638]
* 119274635: protein NRT1\/ PTR FAMILY 8.1-like [K14638]
* 119274641: protein NRT1\/ PTR FAMILY 8.2-like [K14638]
* 119277831: protein NRT1\/ PTR FAMILY 8.1-like [K14638]
* 119277832: protein NRT1\/ PTR FAMILY 8.2-like [K14638]
* 119279233: protein NRT1\/ PTR FAMILY 8.2-like [K14638]
* 119285047: protein NRT1\/ PTR FAMILY 8.3-like isoform X1 [K14638]
* 119285048: protein NRT1\/ PTR FAMILY 8.3-like isoform X1 [K14638]
* 119285049: protein NRT1\/ PTR FAMILY 8.3-like [K14638]
* 119285050: protein NRT1\/ PTR FAMILY 8.3-like [K14638]
* 119286858: protein NRT1\/ PTR FAMILY 8.3-like [K14638]
* 119287060: protein NRT1\/ PTR FAMILY 8.3-like isoform X1 [K14638]
* 119287061: protein NRT1\/ PTR FAMILY 8.3-like isoform X1 [K14638]
* 119288693: protein NRT1\/ PTR FAMILY 8.3-like [K14638]
* 119291071: protein NRT1\/ PTR FAMILY 8.3-like isoform X1 [K14638]
* 119291074: protein NRT1\/ PTR FAMILY 8.3-like isoform X1 [K14638]
* 119291076: protein NRT1\/ PTR FAMILY 8.3-like [K14638]
* 119291077: protein NRT1\/ PTR FAMILY 8.3-like [K14638]
* 119293785: protein NRT1\/ PTR FAMILY 8.3-like [K14638]
* 119294362: protein NRT1\/ PTR FAMILY 8.2-like [K14638]
* 119294657: protein NRT1\/ PTR FAMILY 8.3-like isoform X1 [K14638]
* 119294859: protein NRT1\/ PTR FAMILY 8.3-like [K14638]
* 119314343: protein NRT1\/ PTR FAMILY 8.3-like [K14638]
* 119315918: protein NRT1\/ PTR FAMILY 8.3-like [K14638]
* 119317524: protein NRT1\/ PTR FAMILY 8.3-like [K14638]
* 119317525: protein NRT1\/ PTR FAMILY 8.3-like [K14638]
* 119317534: protein NRT1\/ PTR FAMILY 8.3-like [K14638]
* 119318381: protein NRT1\/ PTR FAMILY 8.3-like [K14638]
* 119319481: protein NRT1\/ PTR FAMILY 8.3-like [K14638]
* 119320380: protein NRT1\/ PTR FAMILY 8.3-like [K14638]
* 119322020: protein NRT1\/ PTR FAMILY 8.3-like [K14638]
* 119325207: protein NRT1\/ PTR FAMILY 8.3-like [K14638]
* 119326030: protein NRT1\/ PTR FAMILY 8.3-like isoform X1 [K14638]
* 119326561: protein NRT1\/ PTR FAMILY 8.3-like [K14638]
* 119326630: protein NRT1\/ PTR FAMILY 8.3-like [K14638]
* 119327520: protein NRT1\/ PTR FAMILY 8.3-like isoform X1 [K14638]
* 119328481: protein NRT1\/ PTR FAMILY 8.3-like [K14638]
* 119333354: protein NRT1\/ PTR FAMILY 8.3-like [K14638]
* 119333613: protein NRT1\/ PTR FAMILY 8.3-like isoform X1 [K14638]
* 119333917: protein NRT1\/ PTR FAMILY 8.3-like [K14638]
* 119335598: protein NRT1\/ PTR FAMILY 8.3-like [K14638]
* 119337876: protein NRT1\/ PTR FAMILY 8.1-like isoform X1 [K14638]
* 119338373: protein NRT1\/ PTR FAMILY 8.3-like [K14638]
* 119340437: protein NRT1\/ PTR FAMILY 8.3-like [K14638]
* 119341105: protein NRT1\/ PTR FAMILY 8.3-like [K14638]
* 119341587: protein NRT1\/ PTR FAMILY 8.3-like isoform X1 [K14638]
* 119342119: protein NRT1\/ PTR FAMILY 8.3-like [K14638]
* 119351843: protein NRT1\/ PTR FAMILY 8.2-like [K14638]
* 119352661: protein NRT1\/ PTR FAMILY 8.5-like isoform X1 [K14638]
* 119352662: protein NRT1\/ PTR FAMILY 8.5-like isoform X1 [K14638]
* 119353865: protein NRT1\/ PTR FAMILY 8.3-like [K14638]
* 119356353: protein NRT1\/ PTR FAMILY 8.3-like [K14638]
* 119361075: protein NRT1\/ PTR FAMILY 8.2-like [K14638]
* 119361676: protein NRT1\/ PTR FAMILY 8.5-like [K14638]
* 119365528: protein NRT1\/ PTR FAMILY 8.3-like [K14638]
* 119318231: equilibrative nucleotide transporter 1-like [K15014]
* 119323181: equilibrative nucleotide transporter 1-like isoform X1 [K15014]
* 119354165: equilibrative nucleotide transporter 3-like [K15014]
* 119357777: equilibrative nucleotide transporter 3-like [K15014]
* 119363347: equilibrative nucleotide transporter 3-like [K15014]
* 119367633: equilibrative nucleotide transporter 3-like [K15014]
* 119285958: vacuolar protein sorting-associated protein 26A-like [K18466]
* 119295870: vacuolar protein sorting-associated protein 26A-like [K18466]
* 119316788: vacuolar protein sorting-associated protein 29-like [K18467]
* 119323935: vacuolar protein sorting-associated protein 29 [K18467]
* 119303615: vacuolar protein sorting-associated protein 35B-like [K18468]
* 119312277: vacuolar protein sorting-associated protein 35B-like [K18468]
* 119318698: uncharacterized protein LOC119318698 [K19022]
* 119325641: uncharacterized protein LOC119325641 [K19022]
* 119268296: uncharacterized protein LOC119268296 isoform X1 [K19027]
* 119276193: uncharacterized protein LOC119276193 isoform X1 [K19027]
* 119332977: oxysterol-binding protein-related protein 1B-like [K20174]
* 119311757: vacuolar sorting protein 18-like [K20181]
* 119366334: vacuolar protein sorting-associated protein 41 homolog [K20184]
* 119329746: oxysterol-binding protein-related protein 2A-like isoform X1 [K20456]
* 119338853: oxysterol-binding protein-related protein 1B-like [K20456]
* 119357487: oxysterol-binding protein-related protein 1C-like [K20456]
* 119268087: metal transporter Nramp4-like isoform X1 [K21398]
* 119276051: metal transporter Nramp4-like [K21398]
* 119284508: metal transporter Nramp5-like [K21398]
* 119284862: metal transporter Nramp2-like [K21398]
* 119289096: metal transporter Nramp6-like isoform X1 [K21398]
* 119291279: metal transporter Nramp2 [K21398]
* 119291682: metal transporter Nramp5-like [K21398]
* 119293370: metal transporter Nramp6-like [K21398]
* 119299540: metal transporter Nramp6-like [K21398]
* 119307645: metal transporter Nramp6-like [K21398]
* 119320868: metal transporter NRAT1-like [K21398]
* 119329292: metal transporter Nramp3-like [K21398]
* 119330543: metal transporter Nramp1-like [K21398]
* 119335186: metal transporter Nramp1-like [K21398]
* 119337149: metal transporter Nramp3 isoform X1 [K21398]
* 119284524: phosphoinositide phosphatase SAC2-like [K22913; EC 3.1.3.-]
* 119268162: uncharacterized protein LOC119268162 [K24155]

Name of this pathway: Lysosome - Triticum dicoccoides (wild emmer wheat)
KEGG pathway tdc04142
Class: Cellular Processes > Transport and catabolism
